EMBL GEMs Curvibacter delicatus NBRC 14919: Oxidative Phosphorylation
Organism: Curvibacter delicatus NBRC 14919
26 reactions and 36 genes.
The model file names no subsystems; reactions are grouped by the subsystem or pathway that their identifiers have in BiGG, VMH, KEGG or MetaCyc, so a group may be only a fragment of its pathway.

- ATP [cytosol] + H2O [cytosol] + Calcium [extracellular space] => ADP [cytosol] + Calcium [cytosol] + H+ [cytosol] + Phosphate [cytosol]. Calcium transport via ABC system (EC 3.6.3.8), encoded by WP_066705853.1.
- 2 H+ [cytosol] + H2 [cytosol] + Ubiquinone-8 [cytosol] => Ubiquinol-8 [cytosol] + 2 H+ [extracellular space]. Hydrogenase (ubiquinone-8: 2 protons), encoded by WP_066709526.1 and WP_066709530.1 and WP_066709532.1.
- 2 H+ [cytosol] + H2 [cytosol] + Ubiquinone-8 [cytosol] => Ubiquinol-8 [cytosol] + 2 H+ [periplasm]. Hydrogenase (ubiquinone-8: 2 protons) (periplasm), encoded by WP_066709526.1 and WP_066709530.1 and WP_066709532.1.
- L-Lactate + Ubiquinone-8 => Pyruvate + Ubiquinol-8 in the cytosol. L-Lactate dehydrogenase (ubiquinone) (EC 1.1.2.3), encoded by WP_066704761.1.
- H+ + NADPH + Ubiquinone-8 => NADP+ + Ubiquinol-8 in the cytosol. NADPH Quinone Reductase (Ubiquinone-8), encoded by WP_066704643.1.
- NAD+ + NADPH => NADH + NADP+ in the cytosol. NAD transhydrogenase (EC 1.6.1.3), encoded by WP_066705112.1 and WP_066705115.1.
- 2 H+ [cytosol] + Nitrate [cytosol] + Ubiquinol-8 [cytosol] => H2O [cytosol] + Nitrite [cytosol] + Ubiquinone-8 [cytosol] + 2 H+ [extracellular space]. Nitrate reductase (Ubiquinol-8), encoded by WP_066703617.1 and WP_066703620.1 and WP_066703622.1 and WP_066703890.1.
- 2 H+ [cytosol] + Nitrate [cytosol] + Ubiquinol-8 [cytosol] => H2O [cytosol] + Nitrite [cytosol] + Ubiquinone-8 [cytosol] + 2 H+ [periplasm]. Nitrate reductase (Ubiquinol-8) (periplasm), encoded by WP_066703617.1 and WP_066703620.1 and WP_066703622.1 and WP_066703890.1.
- H+ + NADPH + Ubiquinone => NADP+ + Ubiquinol in the cytosol. QRr, encoded by WP_066709232.1.
- FADH2 + Ubiquinone-8 => FAD + Ubiquinol-8 in the cytosol. Succinate dehyrdogenase, encoded by WP_066705575.1 and WP_066705577.1 and WP_066705579.1 and WP_066705581.1.
- Ubiquinone-8 + Succinate => Fumarate + Ubiquinol-8 in the cytosol. Succinate dehydrogenase (irreversible), encoded by WP_066705575.1 and WP_066705577.1 and WP_066705579.1 and WP_066705581.1.
- NADH [cytosol] + NADP+ [cytosol] + 2 H+ [extracellular space] => 2 H+ [cytosol] + NAD+ [cytosol] + NADPH [cytosol]. NAD(P) transhydrogenase (EC 1.6.1.1), encoded by WP_066705112.1 and WP_066705115.1.
- NADH [cytosol] + NADP+ [cytosol] + 2 H+ [periplasm] => 2 H+ [cytosol] + NAD+ [cytosol] + NADPH [cytosol]. NAD(P) transhydrogenase (periplasm) (EC 1.6.1.1), encoded by WP_066705112.1 and WP_066705115.1.
- H+ + NADPH + Oxidized thioredoxin => NADP+ + Reduced thioredoxin in the cytosol. Thioredoxin reductase (NADPH) (EC 1.8.1.9), encoded by WP_012761376.1 or WP_066702575.1 or WP_066704678.1 or WP_066706625.1 or WP_066707591.1 or WP_066710600.1 or (WP_066704678.1 and WP_066705887.1).
- 0.5 O2 + 2 Ferrocytochrome c C42H53FeN8O6S2 => H2O + 2 Ferricytochrome c in the cytosol. CYO1b, encoded by (WP_066704516.1 and WP_066704518.1 and WP_066704520.1 and WP_066704521.1) or (WP_066708416.1 and WP_066708418.1 and WP_066708422.1 and WP_066708489.1).
- 2 H+ [cytosol] + Ubiquinol-8 [cytosol] + 2 Ferricytochrome c [cytosol] => Ubiquinone-8 [cytosol] + 2 H+ [periplasm] + 2 Ferrocytochrome c C42H53FeN8O6S2 [cytosol]. CYO1 KT, encoded by WP_066702161.1 and WP_066702164.1 and WP_066702167.1.
- 2-Demethylmenaquinol 8 [cytosol] + Dimethyl sulfoxide [extracellular space] => 2-Demethylmenaquinone 8 [cytosol] + Dimethyl sulfide [extracellular space] + H2O [extracellular space]. Dimethyl sulfoxide reductase (Demethylmenaquinol 8), no gene assigned.
- 2-Demethylmenaquinone 8 [cytosol] + 2 H+ [cytosol] + H2 [cytosol] => 2-Demethylmenaquinol 8 [cytosol] + 2 H+ [extracellular space]. Hydrogenase (Demethylmenaquinone-8: 2 protons) (EC 1.18.99.1), encoded by WP_066709526.1 and WP_066709530.1 and WP_066709532.1.
- 2-Demethylmenaquinol 8 [cytosol] + Tetrathionate [periplasm] => 2-Demethylmenaquinone 8 [cytosol] + 2 H+ [periplasm] + 2 Thiosulfate [periplasm]. Tetrathionate Dehydrogenase Demethylmenaquinol 8 periplasm, no gene assigned.
- 2-Demethylmenaquinone 8 [cytosol] + 2 H+ [cytosol] + H2 [cytosol] => 2-Demethylmenaquinol 8 [cytosol] + 2 H+ [periplasm]. Hydrogenase (Demethylmenaquinone-8: 2 protons) (periplasm) (EC 1.18.99.1), encoded by WP_066709526.1 and WP_066709530.1 and WP_066709532.1.
- 2 H+ [cytosol] + H2 [cytosol] + Menaquinone 8 [cytosol] => Menaquinol 8 [cytosol] + 2 H+ [periplasm]. Hydrogenase (menaquinone8: 2 protons) (periplasm), encoded by WP_066709526.1 and WP_066709530.1 and WP_066709532.1.
- 2 H+ [cytosol] + Menaquinol 8 [cytosol] + Nitrate [cytosol] => H2O [cytosol] + Menaquinone 8 [cytosol] + Nitrite [cytosol] + 2 H+ [extracellular space]. Nitrate reductase (Menaquinol-8), encoded by WP_066703617.1 and WP_066703620.1 and WP_066703622.1 and WP_066703890.1.
- L-Lactate + Menaquinone 8 => Menaquinol 8 + Pyruvate in the cytosol. L-Lactate dehydrogenase (menaquinone) (EC 1.1.2.3), encoded by WP_066704761.1.
- 2 H+ [cytosol] + Menaquinol 8 [cytosol] + Nitrate [cytosol] => H2O [cytosol] + Menaquinone 8 [cytosol] + Nitrite [cytosol] + 2 H+ [periplasm]. Nitrate reductase (Menaquinol-8) (periplasm), encoded by WP_066703617.1 and WP_066703620.1 and WP_066703622.1 and WP_066703890.1.
- H+ + Menaquinone 8 + NADH => Menaquinol 8 + NAD+ in the cytosol. NADH dehydrogenase (menaquinone-8 & 0 protons), encoded by WP_066707665.1.
- H+ + Menaquinone 8 + NADPH => Menaquinol 8 + NADP+ in the cytosol. NADPH Quinone Reductase (Menaquinone-8), encoded by WP_066707665.1.

Genes: WP_066705853.1, WP_066704516.1, WP_066704518.1, WP_066704520.1, WP_066704521.1, WP_066708416.1, WP_066708418.1, WP_066708422.1, WP_066708489.1, WP_066702161.1, WP_066702164.1, WP_066702167.1, WP_066709526.1, WP_066709530.1, WP_066709532.1, WP_066704761.1, WP_066707665.1, WP_066704643.1, WP_066705112.1, WP_066705115.1, WP_066703617.1, WP_066703620.1, WP_066703622.1, WP_066703890.1, WP_066709232.1, WP_066705575.1, WP_066705577.1, WP_066705579.1, WP_066705581.1, WP_012761376.1, WP_066702575.1, WP_066704678.1, WP_066706625.1, WP_066707591.1, WP_066710600.1, WP_066705887.1